# DNA replication - Helicobacter mustelae
KEGG pathway hms03030
Organism: Helicobacter mustelae (Prokaryotes > Bacteria > Campylobacterota > Helicobacter)
The steps and any description are KEGG's general ones. This genome's genes are matched to them by orthology.
Class: Genetic Information Processing > Replication and repair

Genes
  dnaQ (HMU00310): Putative dna polymerase III epsilon subunit [K02342; EC 2.7.7.7]
  dnaE (HMU01500): DNA polymerase III, alpha chain [K02337; EC 2.7.7.7]
  dnaX (HMU10590): putative DNA polymerase III subunit gamma [K02343; EC 2.7.7.7]
  holB (HMU01470): Putative DNA polymerase III delta prime subunit [K02341; EC 2.7.7.7]
  HMU12550: putative DNA polymerase III, delta subunit [K02340; EC 2.7.7.7]
  dnaN (HMU00020): DNA polymerase III, beta chain [K02338; EC 2.7.7.7]
  dnaB (HMU12310): replicative DNA helicase [K02314; EC 5.6.2.3]
  dnaG (HMU08890): DNA primase [K02316; EC 2.7.7.101]
  ssb (HMU12530): single-strand DNA binding protein [K03111]
  rnhA (HMU12720): ribonuclease HI [K03469; EC 3.1.26.4]
  rnhB (HMU10580): ribonuclease HII [K03470; EC 3.1.26.4]
  ligA (HMU07830): DNA ligase [K01972; EC 6.5.1.2]
